A KEGG organism pathway
Organism: Nitrospira sp. KM1 (Prokaryotes > Bacteria > Nitrospirota > Nitrospira)
Derived from the reference map by orthology, which does not show that the pathway is active here.
Only part of this genome's gene assignments is listed here.

Reactions
  UDP-glucose <=> UDP-glucuronate. UDP-glucose + H2O + 2 NAD+ <=> UDP-glucuronate + 2 NADH + 2 H+ (R00286, EC 1.1.1.22). Catalysed by UDPglucose 6-dehydrogenase: udg (W02_21600).
  D-Glucose 1-phosphate => UDP-glucose. UTP + D-Glucose 1-phosphate <=> Diphosphate + UDP-glucose (R00289, EC 2.7.7.9). Catalysed by UTP--glucose-1-phosphate uridylyltransferase: galU (W02_13990).
  D-Ribulose 5-phosphate <=> D-Xylulose 5-phosphate (R01529, EC 5.1.3.1). Catalysed by ribulose-phosphate 3-epimerase: cbbE (W02_26760).

This pathway is Pentose and glucuronate interconversions - Nitrospira sp. KM1.
KEGG pathway nif00040
Class: Metabolism > Carbohydrate metabolism
